Carbohydrate metabolism > nucleotide sugar biosynthesis > UDP-D-glucuronic acid biosynthesis > myo-inositol oxidation pathway (MIOP) > D-glucuronic acid kinase
Gossypium hirsutum, MapMan bin assignment (PLAZA 5.0)

Identifier: 3.13.3.2.2
Parent bin: Carbohydrate metabolism > nucleotide sugar biosynthesis > UDP-D-glucuronic acid biosynthesis > myo-inositol oxidation pathway (MIOP)

Genes assigned to this bin (2):
- Gohir.A09G030100
- Gohir.D09G029800
